AGORA2 Anaerostipes caccae ERR1203925, a genome-scale metabolic model of Anaerostipes caccae ERR1203925: subsystems with one or two reactions

1. 4-oxalocrotonate tautomerase, EC 5.3.2.6
   2-Hydroxymuconate <-> 4-Oxalocrotonate  (cytosol)
   Genes: ERR1203925.contigs.RAST.CDS.1721
2. 4-carboxymuconolactone decarboxylase, EC 4.1.1.44
   2-Carboxy-2,5-dihydro-5-oxofuran-2-acetate + proton -> 5-Oxo-4,5-dihydrofuran-2-acetate + Carbon dioxide  (cytosol)
   Genes: ERR1203925.contigs.RAST.CDS.2824 or ERR1203925.contigs.RAST.CDS.2825
Subsystem: Benzoate degradation

1. 3-Hydroxypropionyl-CoA hydro-lyase
   3-hydroxypropanoyl-CoA(4-) <-> Water + acryloyl-CoA(4-)  (cytosol)
   Genes: ERR1203925.contigs.RAST.CDS.2882
Subsystem: Carbon fixation pathways in prokaryotes

1. 6-phospho-3-hexuloisomerase, EC 5.3.1.27
   D-arabino-6-Phospho-hex-3-ulose <-> D-Fructose 6-phosphate  (cytosol)
   Genes: ERR1203925.contigs.RAST.CDS.398 or ERR1203925.contigs.RAST.CDS.1900 or ERR1203925.contigs.RAST.CDS.3170 or ERR1203925.contigs.RAST.CDS.1358 or ERR1203925.contigs.RAST.CDS.1227
Subsystem: Methane metabolism

1. 2 aminoethylphosphonate pyruvate transaminase, EC 2.6.1.37
   (2-Aminoethyl)phosphonate + Pyruvate -> L-alanine + Phosphonoacetaldehyde  (cytosol)
   Genes: ERR1203925.contigs.RAST.CDS.1736
Subsystem: Phosphonate and phosphinate metabolism

1. Alanyl Aminopeptidase (Cys-Gly), EC 3.4.11.1, 3.4.11.2, 3.4.11.23, 3.4.13.-, 3.4.13.18
   L-cysteinylglycine + Water -> L-cysteine + Glycine  (cytosol)
   Genes: (ERR1203925.contigs.RAST.CDS.662 or ERR1203925.contigs.RAST.CDS.1388) or ERR1203925.contigs.RAST.CDS.2110
2. Gamma-glutamyltransferase, EC 2.3.2.2
   L-cysteinylglycine + L-glutamate -> Reduced glutathione + Water  (cytosol)
Subsystem: Glutathione metabolism

1. biotin-carboxyl-carrier-protein:carbon-dioxide ligase (ADP-forming)
   Holocarboxylase (biotin covalent bound to Lys residue of apoC) + ATP + Bicarbonate -> ADP + Carboxybiotin-carboxyl-carrier protein + proton + hydrogenphosphate  (cytosol)
   Genes: ERR1203925.contigs.RAST.CDS.2348 and ERR1203925.contigs.RAST.CDS.1351 and unknown gene and ERR1203925.contigs.RAST.CDS.1353
2. Biotin synthase, EC 2.8.1.6
   S-Adenosyl-L-methionine + Dethiobiotin + Sulfur -> Biotin + 5-Deoxyadenosine + proton + L-methionine  (cytosol)
   Genes: ERR1203925.contigs.RAST.CDS.872
Subsystem: Biotin metabolism

1. Glucose-1-Phosphate Thymidylyltransferase, EC 2.7.7.24
   dTTP + D-Glucose 1-phosphate + proton -> dTDP-glucose(2-) + Diphosphate  (cytosol)
   Genes: ERR1203925.contigs.RAST.CDS.3258
2. DTDPglucose 4, 6-Dehydratase, EC 4.2.1.46
   dTDP-glucose(2-) -> dTDP-4-dehydro-6-deoxy-alpha-D-glucose(2-) + Water  (cytosol)
   Genes: ERR1203925.contigs.RAST.CDS.3257
Subsystem: Nucleotide sugar metabolism

1. glutamyl-tRNA reductase, EC 1.2.1.70
   L-Glutamyl-tRNA(Glu) + proton + Nicotinamide adenine dinucleotide phosphate - reduced -> L-Glutamate 1-semialdehyde + Nicotinamide adenine dinucleotide phosphate + tRNA (Glu)  (cytosol)
   Genes: ERR1203925.contigs.RAST.CDS.2475
2. Glutamyl-tRNA synthetase, EC 6.1.1.17
   ATP + L-glutamate + tRNA (Glu) -> AMP + L-Glutamyl-tRNA(Glu) + Diphosphate  (cytosol)
   Genes: ERR1203925.contigs.RAST.CDS.899
Subsystem: tRNA Charging

1. GTP Cyclohydrolase I, EC 3.5.4.16
   GTP + Water -> 7,8-dihydroneopterin 3-triphosphate(4-) + Formate + proton  (cytosol)
   Genes: ERR1203925.contigs.RAST.CDS.2145
Subsystem: Tetrahydrobiopterin metabolism

1. Carboxylic Acid Dissociation, EC 4.2.1.1
   Carbon dioxide + Water <-> proton + Bicarbonate  (cytosol)
   Genes: ERR1203925.contigs.RAST.CDS.1504
Subsystem: Miscellaneous

1. isochorismatase, EC 3.3.2.1
   Water + Isochorismate -> 2,3-Dihydro-2,3-dihydroxybenzoate + Pyruvate  (cytosol)
   Genes: ERR1203925.contigs.RAST.CDS.2140
2. Isochorismate pyruvate-lyase (salicylate-forming), EC 4.1.99.-
   Isochorismate -> Pyruvate + Salicylic acid, o-Hydroxybenzoic acid  (cytosol)
   Genes: ERR1203925.contigs.RAST.CDS.2610
Subsystem: Biosynthesis of siderophore group nonribosomal peptides

1. Isopentenyl-Diphosphate D-Isomerase, EC 5.3.3.2
   Isopentenyl diphosphate <-> Dimethylallyl diphosphate  (cytosol)
   Genes: ERR1203925.contigs.RAST.CDS.1047
Subsystem: Squalene and cholesterol synthesis

1. Spore photoproduct lyase (EC 4.1.99.-)
   2-Methylnaphthalene + Fumarate -> Naphthyl-2-methyl-succinic acid  (cytosol)
   Genes: ERR1203925.contigs.RAST.CDS.2610
2. Acetyl-CoA:acetoacetyl-CoA transferase, alpha subunit (EC 2.8.3.8), EC 2.8.3.-
   Naphthyl-2-methyl-succinic acid + Succinyl-CoA <-> Naphthyl-2-methyl-succinyl-CoA + Succinate  (cytosol)
   Genes: unknown gene and (ERR1203925.contigs.RAST.CDS.2042 or ERR1203925.contigs.RAST.CDS.1459 or ERR1203925.contigs.RAST.CDS.1725)
Subsystem: Naphthalene degradation

1. phosphonoacetaldehyde hydrolase, EC 3.11.1.1
   Water + Phosphonoacetaldehyde -> Acetaldehyde + hydrogenphosphate  (cytosol)
   Genes: ERR1203925.contigs.RAST.CDS.1737
Subsystem: Aminophosphonate metabolism

1. Inorganic Diphosphatase, EC 3.6.1.1
   Water + Diphosphate -> proton + 2 hydrogenphosphate  (cytosol)
   Genes: ERR1203925.contigs.RAST.CDS.2429
Subsystem: Oxidative phosphorylation

1. Selenophosphate Synthase, EC 2.7.9.3
   ATP + Water + Selenide -> AMP + hydrogenphosphate + Selenophosphate  (cytosol)
   Genes: ERR1203925.contigs.RAST.CDS.1683
Subsystem: Selenoamino acid metabolism

1. Superoxide Dismutase, EC 1.15.1.1
   2 proton + 2 superoxide -> Hydrogen peroxide + O2  (cytosol)
   Genes: ERR1203925.contigs.RAST.CDS.549
2. hydrogen peroxide reductase (thioredoxin), EC 1.11.1.7
   Hydrogen peroxide + Reduced thioredoxin -> 2 Water + Oxidized thioredoxin  (cytosol)
   Genes: ERR1203925.contigs.RAST.CDS.1438 or ERR1203925.contigs.RAST.CDS.625 or ERR1203925.contigs.RAST.CDS.1100
Subsystem: ROS detoxification

1. dTDP-4-dehydrorhamnose reductase, reversible, EC 1.1.1.133
   dTDP-4-dehydro-6-deoxy-L-mannose(2-) + proton + Nicotinamide adenine dinucleotide phosphate - reduced <-> dTDP-L-rhamnose + Nicotinamide adenine dinucleotide phosphate  (cytosol)
   Genes: ERR1203925.contigs.RAST.CDS.3256
Subsystem: Lipopolysaccharide biosynthesis

1. Thioredoxin reductase (EC 1.8.1.9)
   proton + Nicotinamide adenine dinucleotide phosphate - reduced + Oxidized thioredoxin <-> Nicotinamide adenine dinucleotide phosphate + Reduced thioredoxin  (cytosol)
   Genes: ERR1203925.contigs.RAST.CDS.1439
Subsystem: Sulfur metabolism